# Riboflavin metabolism - Myroides odoratus
KEGG pathway moa00740
Organism: Myroides odoratus (Prokaryotes > Bacteria > Bacteroidota > Myroides)
Derived from the reference map by orthology, which does not show that the pathway is active here.
Class: Metabolism > Metabolism of cofactors and vitamins

Riboflavin biosynthesis, plants and bacteria, GTP => riboflavin/FMN/FAD (module M00125, partly present)
Step 1: GTP => 2,5-Diamino-6-(5-phospho-D-ribosylamino)pyrimidin-4(3H)-one. GTP + 4 H2O <=> Formate + 2,5-Diamino-6-(5-phospho-D-ribosylamino)pyrimidin-4(3H)-one + 2 Orthophosphate (R00425, EC 3.5.4.25). Catalysed by 3,4-dihydroxy 2-butanone 4-phosphate synthase / GTP cyclohydrolase II: ribB (I6I89_11910).
Step 2: 2,5-Diamino-6-(5-phospho-D-ribosylamino)pyrimidin-4(3H)-one => 5-Amino-6-(5'-phosphoribosylamino)uracil. 2,5-Diamino-6-(5-phospho-D-ribosylamino)pyrimidin-4(3H)-one + H2O <=> 5-Amino-6-(5'-phosphoribosylamino)uracil + Ammonia (R03459, EC 3.5.4.26). Catalysed by diaminohydroxyphosphoribosylaminopyrimidine deaminase / 5-amino-6-(5-phosphoribosylamino)uracil reductase: ribD (I6I89_07115).
Step 3: 5-Amino-6-(5'-phosphoribosylamino)uracil => 5-Amino-6-(5'-phospho-D-ribitylamino)uracil. 5-Amino-6-(5'-phospho-D-ribitylamino)uracil + NADP+ <=> 5-Amino-6-(5'-phosphoribosylamino)uracil + NADPH + H+ (R03458, EC 1.1.1.193). Catalysed by diaminohydroxyphosphoribosylaminopyrimidine deaminase / 5-amino-6-(5-phosphoribosylamino)uracil reductase: ribD.
Step 4: 5-Amino-6-(5'-phospho-D-ribitylamino)uracil => 5-Amino-6-(1-D-ribitylamino)uracil. Reaction R07280. No gene is listed for this step.
Step 5: New starting compound: D-Ribulose 5-phosphate => L-3,4-Dihydroxybutan-2-one 4-phosphate. D-Ribulose 5-phosphate <=> L-3,4-Dihydroxybutan-2-one 4-phosphate + Formate (R07281, EC 4.1.99.12). Catalysed by 3,4-dihydroxy 2-butanone 4-phosphate synthase: ribB (I6I89_07980); 3,4-dihydroxy 2-butanone 4-phosphate synthase / GTP cyclohydrolase II: ribB.
Step 6: 5-Amino-6-(1-D-ribitylamino)uracil + L-3,4-Dihydroxybutan-2-one 4-phosphate => 6,7-Dimethyl-8-(D-ribityl)lumazine. 5-Amino-6-(1-D-ribitylamino)uracil + L-3,4-Dihydroxybutan-2-one 4-phosphate <=> 6,7-Dimethyl-8-(D-ribityl)lumazine + 2 H2O + Orthophosphate (R04457, EC 2.5.1.78). Catalysed by 6,7-dimethyl-8-ribityllumazine synthase: I6I89_12990.
Step 7: 6,7-Dimethyl-8-(D-ribityl)lumazine => Riboflavin. 2 6,7-Dimethyl-8-(D-ribityl)lumazine <=> Riboflavin + 5-Amino-6-(1-D-ribitylamino)uracil (R00066, EC 2.5.1.9). Catalysed by riboflavin synthase: I6I89_15835.
Step 8: Riboflavin => FMN. ATP + Riboflavin <=> ADP + FMN (R00549, EC 2.7.1.26). Catalysed by riboflavin kinase / FMN adenylyltransferase: I6I89_15785.
Step 9: FMN => FAD. ATP + FMN <=> Diphosphate + FAD (R00161, EC 2.7.7.2). Catalysed by riboflavin kinase / FMN adenylyltransferase: I6I89_15785.
